13616 (GEMsforTrophicLevels): Transport reactions (part 7 of 20)
Organism: Monodelphis domestica
4139 reactions and 623 genes.

969. HMR_5621
   glutamine [extracellular] + Na+ [extracellular] + tryptophan [cytosol] => glutamine [cytosol] + Na+ [cytosol] + tryptophan [extracellular]
   Genes: SLC7A5 or SLC7A6
   Evidence: PMID 14770309, 14770310

970. HMR_5679
   glutamine [cytosol] + Na+ [extracellular] + phenylalanine [extracellular] => glutamine [extracellular] + Na+ [cytosol] + phenylalanine [cytosol]
   Genes: SLC7A6
   Evidence: PMID 14770309, 14770310

971. HMR_5622
   glutamine [extracellular] + Na+ [extracellular] + phenylalanine [cytosol] => glutamine [cytosol] + Na+ [cytosol] + phenylalanine [extracellular]
   Genes: SLC7A5 or SLC7A6
   Evidence: PMID 14770309, 14770310

972. HMR_5694
   glutamine [cytosol] + Na+ [extracellular] + tyrosine [extracellular] => glutamine [extracellular] + Na+ [cytosol] + tyrosine [cytosol]
   Genes: SLC7A6
   Evidence: PMID 14770309, 14770310

973. HMR_5623
   glutamine [extracellular] + Na+ [extracellular] + tyrosine [cytosol] => glutamine [cytosol] + Na+ [cytosol] + tyrosine [extracellular]
   Genes: SLC7A5 or SLC7A6
   Evidence: PMID 14770309, 14770310

974. HMR_5709
   cysteine [extracellular] + glutamine [cytosol] + Na+ [extracellular] => cysteine [cytosol] + glutamine [extracellular] + Na+ [cytosol]
   Genes: SLC1A4 or SLC7A6 or SLC1A5
   Evidence: PMID 14770309, 14770310

975. HMR_5553
   cysteine [cytosol] + valine [extracellular] <=> cysteine [extracellular] + valine [cytosol]
   Genes: SLC7A5
   Evidence: PMID 14770309, 14770310

976. HMR_5554
   cysteine [cytosol] + threonine [extracellular] <=> cysteine [extracellular] + threonine [cytosol]
   Genes: SLC7A5
   Evidence: PMID 14770309, 14770310

977. HMR_5555
   cysteine [cytosol] + homoserine [extracellular] <=> cysteine [extracellular] + homoserine [cytosol]
   Genes: SLC7A5
   Evidence: PMID 14770309, 14770310

978. HMR_5556
   cysteine [cytosol] + isoleucine [extracellular] <=> cysteine [extracellular] + isoleucine [cytosol]
   Genes: SLC7A5
   Evidence: PMID 14770309, 14770310

979. HMR_5707
   cysteine [extracellular] + glycine [cytosol] + Na+ [extracellular] => cysteine [cytosol] + glycine [extracellular] + Na+ [cytosol]
   Genes: SLC7A6
   Evidence: PMID 14770309, 14770310

980. HMR_5594
   cysteine [cytosol] + glycine [extracellular] + Na+ [extracellular] => cysteine [extracellular] + glycine [cytosol] + Na+ [cytosol]
   Genes: SLC7A5 or SLC7A6
   Evidence: PMID 14770309, 14770310

981. HMR_5710
   cysteine [extracellular] + Na+ [extracellular] + serine [cytosol] => cysteine [cytosol] + Na+ [cytosol] + serine [extracellular]
   Genes: SLC1A4 or SLC7A6 or SLC1A5
   Evidence: PMID 14770309, 14770310

982. HMR_5624
   cysteine [cytosol] + glutamine [extracellular] + Na+ [extracellular] => cysteine [extracellular] + glutamine [cytosol] + Na+ [cytosol]
   Genes: SLC7A6 or SLC1A5
   Evidence: PMID 14770309, 14770310

983. HMR_5711
   cysteine [extracellular] + methionine [cytosol] + Na+ [extracellular] => cysteine [cytosol] + methionine [extracellular] + Na+ [cytosol]
   Genes: SLC7A6
   Evidence: PMID 14770309, 14770310

984. HMR_5639
   cysteine [cytosol] + Na+ [extracellular] + serine [extracellular] => cysteine [extracellular] + Na+ [cytosol] + serine [cytosol]
   Genes: SLC1A4 or SLC7A6 or SLC1A5
   Evidence: PMID 14770309, 14770310

985. HMR_5712
   cysteine [extracellular] + Na+ [extracellular] + tryptophan [cytosol] => cysteine [cytosol] + Na+ [cytosol] + tryptophan [extracellular]
   Genes: SLC7A6
   Evidence: PMID 14770309, 14770310

986. HMR_5654
   cysteine [cytosol] + methionine [extracellular] + Na+ [extracellular] => cysteine [extracellular] + methionine [cytosol] + Na+ [cytosol]
   Genes: SLC7A5 or SLC7A6
   Evidence: PMID 14770309, 14770310

987. HMR_5713
   cysteine [extracellular] + Na+ [extracellular] + phenylalanine [cytosol] => cysteine [cytosol] + Na+ [cytosol] + phenylalanine [extracellular]
   Genes: SLC7A6
   Evidence: PMID 14770309, 14770310

988. HMR_5669
   cysteine [cytosol] + Na+ [extracellular] + tryptophan [extracellular] => cysteine [extracellular] + Na+ [cytosol] + tryptophan [cytosol]
   Genes: SLC7A5 or SLC7A6
   Evidence: PMID 14770309, 14770310

989. HMR_5714
   cysteine [extracellular] + Na+ [extracellular] + tyrosine [cytosol] => cysteine [cytosol] + Na+ [cytosol] + tyrosine [extracellular]
   Genes: SLC7A6
   Evidence: PMID 14770309, 14770310

990. HMR_5684
   cysteine [cytosol] + Na+ [extracellular] + phenylalanine [extracellular] => cysteine [extracellular] + Na+ [cytosol] + phenylalanine [cytosol]
   Genes: SLC7A6
   Evidence: PMID 14770309, 14770310

991. HMR_5715
   cysteine [extracellular] + leucine [cytosol] + Na+ [extracellular] => cysteine [cytosol] + leucine [extracellular] + Na+ [cytosol]
   Genes: SLC7A6
   Evidence: PMID 14770309, 14770310

992. HMR_5699
   cysteine [cytosol] + Na+ [extracellular] + tyrosine [extracellular] => cysteine [extracellular] + Na+ [cytosol] + tyrosine [cytosol]
   Genes: SLC7A6
   Evidence: PMID 14770309, 14770310

993. HMR_5716
   cysteine [extracellular] + Na+ [extracellular] + proline [cytosol] => cysteine [cytosol] + Na+ [cytosol] + proline [extracellular]
   Genes: SLC7A6
   Evidence: PMID 14770309, 14770310

994. HMR_5730
   cysteine [cytosol] + leucine [extracellular] + Na+ [extracellular] => cysteine [extracellular] + leucine [cytosol] + Na+ [cytosol]
   Genes: SLC7A6
   Evidence: PMID 14770309, 14770310

995. HMR_5718
   cysteine [extracellular] + Na+ [extracellular] + valine [cytosol] => cysteine [cytosol] + Na+ [cytosol] + valine [extracellular]
   Genes: SLC7A6
   Evidence: PMID 14770309, 14770310

996. HMR_5745
   cysteine [cytosol] + Na+ [extracellular] + proline [extracellular] => cysteine [extracellular] + Na+ [cytosol] + proline [cytosol]
   Genes: SLC7A6
   Evidence: PMID 14770309, 14770310

997. HMR_5719
   cysteine [extracellular] + Na+ [extracellular] + threonine [cytosol] => cysteine [cytosol] + Na+ [cytosol] + threonine [extracellular]
   Genes: ENSMODG00000000053 or SLC1A4 or SLC7A6 or SLC1A5
   Evidence: PMID 14770309, 14770310

998. HMR_5775
   cysteine [cytosol] + Na+ [extracellular] + valine [extracellular] => cysteine [extracellular] + Na+ [cytosol] + valine [cytosol]
   Genes: SLC7A6
   Evidence: PMID 14770309, 14770310

999. HMR_5720
   cysteine [extracellular] + homoserine [cytosol] + Na+ [extracellular] => cysteine [cytosol] + homoserine [extracellular] + Na+ [cytosol]
   Genes: SLC7A6
   Evidence: PMID 14770309, 14770310

1000. HMR_5790
   cysteine [cytosol] + Na+ [extracellular] + threonine [extracellular] => cysteine [extracellular] + Na+ [cytosol] + threonine [cytosol]
   Genes: SLC1A4 or SLC7A6 or SLC1A5
   Evidence: PMID 14770309, 14770310

1001. HMR_5721
   cysteine [extracellular] + isoleucine [cytosol] + Na+ [extracellular] => cysteine [cytosol] + isoleucine [extracellular] + Na+ [cytosol]
   Genes: SLC7A6
   Evidence: PMID 14770309, 14770310

1002. HMR_5805
   cysteine [cytosol] + homoserine [extracellular] + Na+ [extracellular] => cysteine [extracellular] + homoserine [cytosol] + Na+ [cytosol]
   Genes: SLC7A6
   Evidence: PMID 14770309, 14770310

1003. HMR_5867
   cysteine [extracellular] + lysine [cytosol] + Na+ [extracellular] => cysteine [cytosol] + lysine [extracellular] + Na+ [cytosol]
   Genes: SLC7A6
   Evidence: PMID 14770309, 14770310

1004. HMR_5820
   cysteine [cytosol] + isoleucine [extracellular] + Na+ [extracellular] => cysteine [extracellular] + isoleucine [cytosol] + Na+ [cytosol]
   Genes: SLC7A6
   Evidence: PMID 14770309, 14770310

1005. HMR_5869
   cysteine [extracellular] + Na+ [extracellular] + ornithine [cytosol] => cysteine [cytosol] + Na+ [cytosol] + ornithine [extracellular]
   Genes: SLC7A6
   Evidence: PMID 14770309, 14770310

1006. HMR_5915
   cysteine [cytosol] + lysine [extracellular] => cysteine [extracellular] + lysine [cytosol]
   Genes: ENSMODG00000000705 and SLC7A6 and SLC7A9
   Evidence: PMID 14770309, 14770310

1007. HMR_5870
   cysteine [extracellular] + histidine [cytosol] + Na+ [extracellular] => cysteine [cytosol] + histidine [extracellular] + Na+ [cytosol]
   Genes: SLC7A6
   Evidence: PMID 14770309, 14770310

1008. HMR_5947
   cysteine [cytosol] + ornithine [extracellular] => cysteine [extracellular] + ornithine [cytosol]
   Genes: ENSMODG00000000705 and SLC7A6 and SLC7A9
   Evidence: PMID 14770309, 14770310

1009. HMR_6377
   cysteine [extracellular] + Na+ [extracellular] => cysteine [cytosol] + Na+ [cytosol]
   Genes: SLC6A19 or SLC1A4 or SLC1A5 or SLC38A4 or SLC6A15
   Evidence: PMID 12845534, 10823827, 11452978, 15632147

1010. HMR_5963
   cysteine [cytosol] + histidine [extracellular] => cysteine [extracellular] + histidine [cytosol]
   Genes: ENSMODG00000000705 and SLC7A6 and SLC7A9
   Evidence: PMID 14770309, 14770310

1011. HMR_9599
   chloride [extracellular] + cysteine [extracellular] + 2 Na+ [extracellular] => chloride [cytosol] + cysteine [cytosol] + 2 Na+ [cytosol]
   Genes: SLC6A9

1012. HMR_5121
   cysteine [cytosol] => cysteine [mitochondria]
   Evidence: PMID 911815, 12930836, 16288981

1013. Transport of L-Cysteine with Symport of Sodium And Antiport of Proton by Snat5 Transporter
   cysteine [extracellular] + H+ [cytosol] + Na+ [extracellular] <=> cysteine [cytosol] + H+ [extracellular] + Na+ [cytosol]
   Genes: ENSMODG00000010292
   Evidence: PMID 12845534, 18195088

1014. Cysteine Transport by B0At3
   chloride [extracellular] + cysteine [extracellular] + Na+ [extracellular] => chloride [cytosol] + cysteine [cytosol] + Na+ [cytosol]
   Genes: SLC6A18 and CLTRN

1015. HMR_5840
   glutamine [extracellular] + histidine [cytosol] + Na+ [extracellular] => glutamine [cytosol] + histidine [extracellular] + Na+ [cytosol]
   Genes: SLC7A6
   Evidence: PMID 14770309, 14770310

1016. HMR_5724
   glutamine [cytosol] + leucine [extracellular] + Na+ [extracellular] => glutamine [extracellular] + leucine [cytosol] + Na+ [cytosol]
   Genes: SLC7A6
   Evidence: PMID 14770309, 14770310

1017. HMR_5625
   glutamine [extracellular] + leucine [cytosol] + Na+ [extracellular] => glutamine [cytosol] + leucine [extracellular] + Na+ [cytosol]
   Genes: SLC7A5 or SLC7A6
   Evidence: PMID 14770309, 14770310

1018. HMR_5739
   glutamine [cytosol] + Na+ [extracellular] + proline [extracellular] => glutamine [extracellular] + Na+ [cytosol] + proline [cytosol]
   Genes: SLC7A6
   Evidence: PMID 14770309, 14770310

1019. HMR_5626
   glutamine [extracellular] + Na+ [extracellular] + proline [cytosol] => glutamine [cytosol] + Na+ [cytosol] + proline [extracellular]
   Genes: SLC7A5 or SLC7A6
   Evidence: PMID 14770309, 14770310

1020. HMR_5769
   glutamine [cytosol] + Na+ [extracellular] + valine [extracellular] => glutamine [extracellular] + Na+ [cytosol] + valine [cytosol]
   Genes: SLC7A6
   Evidence: PMID 14770309, 14770310

1021. HMR_5628
   glutamine [extracellular] + Na+ [extracellular] + valine [cytosol] => glutamine [cytosol] + Na+ [cytosol] + valine [extracellular]
   Genes: SLC7A5 or SLC7A6
   Evidence: PMID 14770309, 14770310

1022. HMR_5784
   glutamine [cytosol] + Na+ [extracellular] + threonine [extracellular] => glutamine [extracellular] + Na+ [cytosol] + threonine [cytosol]
   Genes: SLC7A6 or SLC1A5
   Evidence: PMID 14770309, 14770310

1023. HMR_5629
   glutamine [extracellular] + Na+ [extracellular] + threonine [cytosol] => glutamine [cytosol] + Na+ [cytosol] + threonine [extracellular]
   Genes: SLC7A6 or SLC1A5
   Evidence: PMID 14770309, 14770310

1024. HMR_5799
   glutamine [cytosol] + homoserine [extracellular] + Na+ [extracellular] => glutamine [extracellular] + homoserine [cytosol] + Na+ [cytosol]
   Genes: SLC7A6
   Evidence: PMID 14770309, 14770310

1025. HMR_5630
   glutamine [extracellular] + homoserine [cytosol] + Na+ [extracellular] => glutamine [cytosol] + homoserine [extracellular] + Na+ [cytosol]
   Genes: SLC7A5 or SLC7A6
   Evidence: PMID 14770309, 14770310

1026. HMR_5814
   glutamine [cytosol] + isoleucine [extracellular] + Na+ [extracellular] => glutamine [extracellular] + isoleucine [cytosol] + Na+ [cytosol]
   Genes: SLC7A6
   Evidence: PMID 14770309, 14770310

1027. HMR_5631
   glutamine [extracellular] + isoleucine [cytosol] + Na+ [extracellular] => glutamine [cytosol] + isoleucine [extracellular] + Na+ [cytosol]
   Genes: SLC7A5 or SLC7A6
   Evidence: PMID 14770309, 14770310

1028. HMR_5909
   glutamine [cytosol] + lysine [extracellular] => glutamine [extracellular] + lysine [cytosol]
   Genes: ENSMODG00000000705 and SLC7A6 and SLC7A9
   Evidence: PMID 14770309, 14770310

1029. HMR_5837
   glutamine [extracellular] + lysine [cytosol] + Na+ [extracellular] => glutamine [cytosol] + lysine [extracellular] + Na+ [cytosol]
   Genes: SLC7A6
   Evidence: PMID 14770309, 14770310

1030. HMR_5941
   glutamine [cytosol] + ornithine [extracellular] => glutamine [extracellular] + ornithine [cytosol]
   Genes: ENSMODG00000000705 and SLC7A6 and SLC7A9
   Evidence: PMID 14770309, 14770310

1031. HMR_5839
   glutamine [extracellular] + Na+ [extracellular] + ornithine [cytosol] => glutamine [cytosol] + Na+ [cytosol] + ornithine [extracellular]
   Genes: SLC7A6
   Evidence: PMID 14770309, 14770310

1032. HMR_5957
   glutamine [cytosol] + histidine [extracellular] => glutamine [extracellular] + histidine [cytosol]
   Genes: ENSMODG00000000705 and SLC7A6 and SLC7A9
   Evidence: PMID 14770309, 14770310

1033. HMR_6380
   glutamine [extracellular] + H+ [cytosol] + Na+ [extracellular] => glutamine [cytosol] + H+ [extracellular] + Na+ [cytosol]
   Genes: ENSMODG00000010292 or SLC38A4 or SLC38A2 or LOC103095126
   Evidence: PMID 12845534

1034. HMR_7643
   D-alanine [cytosol] + glutamine [extracellular] <=> D-alanine [extracellular] + glutamine [cytosol]
   Genes: SLC3A2 and SLC7A10

1035. HMR_7644
   D-alanine [cytosol] + glycine [extracellular] <=> D-alanine [extracellular] + glycine [cytosol]
   Genes: SLC3A2 and SLC7A10

1036. HMR_7645
   D-alanine [extracellular] + H+ [extracellular] => D-alanine [cytosol] + H+ [cytosol]
   Genes: LOC100024692 or LOC100029470 or LOC100029463

1037. HMR_7646
   D-alanine [cytosol] => D-alanine [peroxisome]
   Genes: LOC100024692 or LOC100029470 or LOC100029463

1038. HMR_8688
   D-alanine [cytosol] + H+ [cytosol] <=> D-alanine [lysosome] + H+ [lysosome]
   Genes: LOC100024692 or LOC100029470 or LOC100029463

1039. HMR_9190
   D-alanine [extracellular] => D-alanine [cytosol]
   Genes: SLC3A2 and SLC7A10

1040. HMR_5632
   glycine [cytosol] + Na+ [extracellular] + serine [extracellular] => glycine [extracellular] + Na+ [cytosol] + serine [cytosol]
   Genes: SLC7A5 or SLC7A6
   Evidence: PMID 14770309, 14770310

1041. HMR_5589
   glycine [extracellular] + Na+ [extracellular] + serine [cytosol] => glycine [cytosol] + Na+ [cytosol] + serine [extracellular]
   Genes: SLC7A5 or SLC7A6
   Evidence: PMID 14770309, 14770310

1042. HMR_5647
   glycine [cytosol] + methionine [extracellular] + Na+ [extracellular] => glycine [extracellular] + methionine [cytosol] + Na+ [cytosol]
   Genes: SLC7A5 or SLC7A6
   Evidence: PMID 14770309, 14770310

1043. HMR_5590
   glycine [extracellular] + methionine [cytosol] + Na+ [extracellular] => glycine [cytosol] + methionine [extracellular] + Na+ [cytosol]
   Genes: SLC7A5 or SLC7A6
   Evidence: PMID 14770309, 14770310

1044. HMR_5662
   glycine [cytosol] + Na+ [extracellular] + tryptophan [extracellular] => glycine [extracellular] + Na+ [cytosol] + tryptophan [cytosol]
   Genes: SLC7A5 or SLC7A6
   Evidence: PMID 14770309, 14770310

1045. HMR_5591
   glycine [extracellular] + Na+ [extracellular] + tryptophan [cytosol] => glycine [cytosol] + Na+ [cytosol] + tryptophan [extracellular]
   Genes: SLC7A5 or SLC7A6
   Evidence: PMID 14770309, 14770310

1046. HMR_5677
   glycine [cytosol] + Na+ [extracellular] + phenylalanine [extracellular] => glycine [extracellular] + Na+ [cytosol] + phenylalanine [cytosol]
   Genes: SLC7A6
   Evidence: PMID 14770309, 14770310

1047. HMR_5592
   glycine [extracellular] + Na+ [extracellular] + phenylalanine [cytosol] => glycine [cytosol] + Na+ [cytosol] + phenylalanine [extracellular]
   Genes: SLC7A5 or SLC7A6
   Evidence: PMID 14770309, 14770310

1048. HMR_5692
   glycine [cytosol] + Na+ [extracellular] + tyrosine [extracellular] => glycine [extracellular] + Na+ [cytosol] + tyrosine [cytosol]
   Genes: SLC7A6
   Evidence: PMID 14770309, 14770310

1049. HMR_5593
   glycine [extracellular] + Na+ [extracellular] + tyrosine [cytosol] => glycine [cytosol] + Na+ [cytosol] + tyrosine [extracellular]
   Genes: SLC7A5 or SLC7A6
   Evidence: PMID 14770309, 14770310

1050. HMR_5722
   glycine [cytosol] + leucine [extracellular] + Na+ [extracellular] => glycine [extracellular] + leucine [cytosol] + Na+ [cytosol]
   Genes: SLC7A6
   Evidence: PMID 14770309, 14770310

1051. HMR_5595
   glycine [extracellular] + leucine [cytosol] + Na+ [extracellular] => glycine [cytosol] + leucine [extracellular] + Na+ [cytosol]
   Genes: SLC7A5 or SLC7A6
   Evidence: PMID 14770309, 14770310

1052. HMR_5737
   glycine [cytosol] + Na+ [extracellular] + proline [extracellular] => glycine [extracellular] + Na+ [cytosol] + proline [cytosol]
   Genes: SLC7A6
   Evidence: PMID 14770309, 14770310

1053. HMR_5596
   glycine [extracellular] + Na+ [extracellular] + proline [cytosol] => glycine [cytosol] + Na+ [cytosol] + proline [extracellular]
   Genes: SLC7A5 or SLC7A6
   Evidence: PMID 14770309, 14770310

1054. HMR_5767
   glycine [cytosol] + Na+ [extracellular] + valine [extracellular] => glycine [extracellular] + Na+ [cytosol] + valine [cytosol]
   Genes: SLC7A6
   Evidence: PMID 14770309, 14770310

1055. HMR_5598
   glycine [extracellular] + Na+ [extracellular] + valine [cytosol] => glycine [cytosol] + Na+ [cytosol] + valine [extracellular]
   Genes: SLC7A5 or SLC7A6
   Evidence: PMID 14770309, 14770310

1056. HMR_5782
   glycine [cytosol] + Na+ [extracellular] + threonine [extracellular] => glycine [extracellular] + Na+ [cytosol] + threonine [cytosol]
   Genes: SLC7A6
   Evidence: PMID 14770309, 14770310

1057. HMR_5599
   glycine [extracellular] + Na+ [extracellular] + threonine [cytosol] => glycine [cytosol] + Na+ [cytosol] + threonine [extracellular]
   Genes: SLC7A5 or SLC7A6
   Evidence: PMID 14770309, 14770310

1058. HMR_5797
   glycine [cytosol] + homoserine [extracellular] + Na+ [extracellular] => glycine [extracellular] + homoserine [cytosol] + Na+ [cytosol]
   Genes: SLC7A6
   Evidence: PMID 14770309, 14770310

1059. HMR_5600
   glycine [extracellular] + homoserine [cytosol] + Na+ [extracellular] => glycine [cytosol] + homoserine [extracellular] + Na+ [cytosol]
   Genes: SLC7A5 or SLC7A6
   Evidence: PMID 14770309, 14770310

1060. HMR_5812
   glycine [cytosol] + isoleucine [extracellular] + Na+ [extracellular] => glycine [extracellular] + isoleucine [cytosol] + Na+ [cytosol]
   Genes: SLC7A6
   Evidence: PMID 14770309, 14770310

1061. HMR_5601
   glycine [extracellular] + isoleucine [cytosol] + Na+ [extracellular] => glycine [cytosol] + isoleucine [extracellular] + Na+ [cytosol]
   Genes: SLC7A5 or SLC7A6
   Evidence: PMID 14770309, 14770310

1062. HMR_5907
   glycine [cytosol] + lysine [extracellular] => glycine [extracellular] + lysine [cytosol]
   Genes: ENSMODG00000000705 and SLC7A6 and SLC7A9
   Evidence: PMID 14770309, 14770310

1063. HMR_5827
   glycine [extracellular] + lysine [cytosol] + Na+ [extracellular] => glycine [cytosol] + lysine [extracellular] + Na+ [cytosol]
   Genes: SLC7A6
   Evidence: PMID 14770309, 14770310

1064. HMR_5939
   glycine [cytosol] + ornithine [extracellular] => glycine [extracellular] + ornithine [cytosol]
   Genes: ENSMODG00000000705 and SLC7A6 and SLC7A9
   Evidence: PMID 14770309, 14770310

1065. HMR_5829
   glycine [extracellular] + Na+ [extracellular] + ornithine [cytosol] => glycine [cytosol] + Na+ [cytosol] + ornithine [extracellular]
   Genes: SLC7A6
   Evidence: PMID 14770309, 14770310

1066. HMR_5955
   glycine [cytosol] + histidine [extracellular] => glycine [extracellular] + histidine [cytosol]
   Genes: ENSMODG00000000705 and SLC7A6 and SLC7A9
   Evidence: PMID 14770309, 14770310

1067. HMR_6371
   glycine [extracellular] + H+ [extracellular] => glycine [cytosol] + H+ [cytosol]
   Genes: SLC36A4 or LOC100024692 or LOC100029470 or LOC100029463
   Evidence: PMID 12748860

1068. HMR_7737
   ATP [cytosol] + 3 glycine [cytosol] + H2O [cytosol] => ADP [cytosol] + 3 glycine [extracellular] + H+ [cytosol] + Pi [cytosol]
   Genes: SLC32A1

1069. HMR_8734
   D-serine [cytosol] + glycine [extracellular] <=> D-serine [extracellular] + glycine [cytosol]
   Genes: SLC3A2 and SLC7A10

1070. HMR_8733
   D-serine [cytosol] + glutamine [extracellular] <=> D-serine [extracellular] + glutamine [cytosol]
   Genes: SLC3A2 and SLC7A10

1071. HMR 9191
   D-serine [extracellular] => D-serine [cytosol]
   Genes: SLC3A2 and SLC7A10

1072. HMR_5101
   glutamine [cytosol] + H+ [inner mitochondria] => glutamine [mitochondria] + H+ [mitochondria]
   Evidence: PMID 11004451, 2015813

1073. HMR_5102
   glutamine [mitochondria] + H+ [inner mitochondria] => glutamine [cytosol] + H+ [mitochondria]

1074. L-Glutamine Transport via Electroneutral Transporter
   glutamine [cytosol] => glutamine [mitochondria]

1075. HMR_5124
   glycine [cytosol] <=> glycine [mitochondria]
   Genes: SLC25A38
   Evidence: PMID 27476175

1076. HMR_3848
   glycine [cytosol] <=> glycine [peroxisome]

1077. Transport of Glycine   via Proton Symport, Reversible, Lysosomal, EC 2.7.1.31
   glycine [lysosome] + H+ [lysosome] <=> glycine [cytosol] + H+ [cytosol]
   Genes: LOC100024692 or LOC100029470 or LOC100029463
   Evidence: PMID 11390972, 11959859

1078. Secretion of Glycine  via Secretory Vesicle (ATP Driven)
   ATP [cytosol] + glycine [cytosol] + H2O [cytosol] => ADP [cytosol] + glycine [extracellular] + H+ [cytosol] + Pi [cytosol]
   Genes: SLC32A1
   Evidence: PMID 12750892, 15383652

1079. HMR_9606
   glycine [extracellular] + H+ [cytosol] + Na+ [extracellular] => glycine [cytosol] + H+ [extracellular] + Na+ [cytosol]
   Genes: ENSMODG00000010292

1080. Hydrolysis of Glycylycine for Uptake
   H2O + Glycyl-Glycine <=> 2 glycine  (cytosol)
   Genes: CNDP1 or CNDP2
   Evidence: PMID 6993048, 4919261, 20178671, 12473676

1081. Hydrolysis of Glycylsarcosine for Uptake
   H2O + Glycylsarcosine <=> glycine + sarcosine  (cytosol)
   Genes: TPP1
   Evidence: PMID 6746633, 4778946, 7171621, 3293467

1082. Hydrolysis of Glycylproline
   H2O + L-Prolinylglycine <=> glycine + proline  (cytosol)
   Genes: PEPD
   Evidence: PMID 15552267

1083. Hydrolysis of Leucylglycine, EC 3.4.11.1
   H2O + Leucyl-Glycine <=> glycine + leucine  (cytosol)

1084. Hydrolysis of Glycylleucine, EC 3.4.11.2
   H2O + Glycylleucine <=> glycine + leucine  (cytosol)
   Genes: DPEP1 or CNDP2
   Evidence: PMID 4074331, 964683

1085. Hydrolysis of Prolylglycine, EC 3.4.13.18
   H2O + Glycylproline <=> glycine + proline  (cytosol)
   Genes: PEPD
   Evidence: PMID 14580160, 2317925, 18340504

1086. HMR_5087
   proline [cytosol] => proline [extracellular]
   Genes: SLC7A5 or SLC7A3 or ENSMODG00000005329 or LOC100024692 or LOC100029470 or SLC7A1 or SLC43A2 or ENSMODG00000017735 or SLC7A2 or SLC43A1 or LOC100029463 or ENSMODG00000047146
   Evidence: PMID 12930836, 16288981, 911815, 10049700, 10574970, 11389679, 11557028, 11564694, 12824232, 14574404

1087. HMR_5322
   Na+ [extracellular] + proline [extracellular] => Na+ [cytosol] + proline [cytosol]
   Genes: SLC6A7 or SLC6A20 or SLC38A4 or SLC38A2 or SLC6A15 or LOC103095126
   Evidence: PMID 12845534, 10823827, 11452978, 15632147

1088. HMR_5506
   proline [cytosol] + serine [extracellular] <=> proline [extracellular] + serine [cytosol]
   Genes: SLC7A5
   Evidence: PMID 14770309, 14770310

1089. HMR_5517
   methionine [cytosol] + proline [extracellular] <=> methionine [extracellular] + proline [cytosol]
   Genes: SLC7A5
   Evidence: PMID 14770309, 14770310

1090. HMR_5324
   methionine [extracellular] + Na+ [extracellular] => methionine [cytosol] + Na+ [cytosol]
   Genes: SLC6A19 or LOC100015440 or SLC38A4 or SLC38A2 or SLC6A15 or LOC103095126
   Evidence: PMID 12845534

1091. HMR_5073
   methionine [cytosol] => methionine [extracellular]
   Genes: (SLC3A2 and ENSMODG00000017735) or SLC7A5 or SLC7A3 or ENSMODG00000005329 or LOC100024692 or LOC100029470 or SLC7A1 or SLC43A2 or SLC7A2 or SLC43A1 or LOC100029463 or ENSMODG00000047146
   Evidence: PMID 12930836, 16288981, 911815, 10049700, 10574970, 11389679, 11557028, 11564694, 12824232, 14574404

1092. HMR_5500
   methionine [cytosol] + serine [extracellular] <=> methionine [extracellular] + serine [cytosol]
   Genes: SLC7A5
   Evidence: PMID 14770309, 14770310

1093. HMR_5512
   methionine [cytosol] + tryptophan [extracellular] <=> methionine [extracellular] + tryptophan [cytosol]
   Genes: SLC7A5
   Evidence: PMID 14770309, 14770310

1094. HMR_5513
   methionine [cytosol] + phenylalanine [extracellular] <=> methionine [extracellular] + phenylalanine [cytosol]
   Genes: SLC7A5
   Evidence: PMID 14770309, 14770310

1095. HMR_5514
   methionine [cytosol] + tyrosine [extracellular] <=> methionine [extracellular] + tyrosine [cytosol]
   Genes: SLC7A5
   Evidence: PMID 14770309, 14770310

1096. HMR_5516
   leucine [cytosol] + methionine [extracellular] <=> leucine [extracellular] + methionine [cytosol]
   Genes: SLC7A5 and SLC3A2
   Evidence: PMID 14770309, 14770310

1097. HMR_5505
   leucine [cytosol] + serine [extracellular] <=> leucine [extracellular] + serine [cytosol]
   Genes: SLC7A5
   Evidence: PMID 14770309, 14770310

1098. HMR_5526
   leucine [cytosol] + tryptophan [extracellular] <=> leucine [extracellular] + tryptophan [cytosol]
   Genes: SLC7A5
   Evidence: PMID 14770309, 14770310

1099. HMR_5535
   leucine [cytosol] + phenylalanine [extracellular] <=> leucine [extracellular] + phenylalanine [cytosol]
   Genes: SLC7A5 or ABCA1
   Evidence: PMID 14770309, 14770310

1100. HMR_5543
   leucine [cytosol] + tyrosine [extracellular] <=> leucine [extracellular] + tyrosine [cytosol]
   Genes: SLC7A5
   Evidence: PMID 14770309, 14770310

1101. HMR_5557
   leucine [cytosol] + proline [extracellular] <=> leucine [extracellular] + proline [cytosol]
   Genes: SLC7A5
   Evidence: PMID 14770309, 14770310

1102. HMR_5559
   leucine [cytosol] + valine [extracellular] <=> leucine [extracellular] + valine [cytosol]
   Genes: SLC7A5
   Evidence: PMID 14770309, 14770310

1103. HMR_5560
   leucine [cytosol] + threonine [extracellular] <=> leucine [extracellular] + threonine [cytosol]
   Genes: SLC7A5
   Evidence: PMID 14770309, 14770310

1104. HMR_5561
   homoserine [cytosol] + leucine [extracellular] <=> homoserine [extracellular] + leucine [cytosol]
   Genes: SLC7A5
   Evidence: PMID 14770309, 14770310

1105. HMR_5441
   homoserine [cytosol] <=> homoserine [extracellular]
   Genes: SLC43A1
   Evidence: PMID 12930836, 16288981, 911815, 10049700, 10574970, 11389679, 11557028, 11564694, 12824232, 14574404

1106. HMR_5510
   homoserine [cytosol] + serine [extracellular] <=> homoserine [extracellular] + serine [cytosol]
   Genes: SLC7A5
   Evidence: PMID 14770309, 14770310

1107. HMR_5521
   homoserine [cytosol] + methionine [extracellular] <=> homoserine [extracellular] + methionine [cytosol]
   Genes: SLC7A5
   Evidence: PMID 14770309, 14770310

1108. HMR_5531
   homoserine [cytosol] + tryptophan [extracellular] <=> homoserine [extracellular] + tryptophan [cytosol]
   Genes: SLC7A5 or ABCA1
   Evidence: PMID 14770309, 14770310

1109. HMR_5540
   homoserine [cytosol] + phenylalanine [extracellular] <=> homoserine [extracellular] + phenylalanine [cytosol]
   Genes: SLC7A5 or ABCA1
   Evidence: PMID 14770309, 14770310

1110. HMR_5548
   homoserine [cytosol] + tyrosine [extracellular] <=> homoserine [extracellular] + tyrosine [cytosol]
   Genes: SLC7A5
   Evidence: PMID 14770309, 14770310

1111. HMR_5566
   homoserine [cytosol] + proline [extracellular] <=> homoserine [extracellular] + proline [cytosol]
   Genes: SLC7A5
   Evidence: PMID 14770309, 14770310

1112. HMR_5573
   homoserine [cytosol] + valine [extracellular] <=> homoserine [extracellular] + valine [cytosol]
   Genes: SLC7A5
   Evidence: PMID 14770309, 14770310

1113. HMR_5575
   homoserine [cytosol] + threonine [extracellular] <=> homoserine [extracellular] + threonine [cytosol]
   Genes: SLC7A5
   Evidence: PMID 14770309, 14770310

1114. HMR_5577
   homoserine [cytosol] + isoleucine [extracellular] <=> homoserine [extracellular] + isoleucine [cytosol]
   Genes: SLC7A5
   Evidence: PMID 14770309, 14770310

1115. HMR_5800
   homoserine [extracellular] + Na+ [extracellular] + serine [cytosol] => homoserine [cytosol] + Na+ [cytosol] + serine [extracellular]
   Genes: SLC7A6
   Evidence: PMID 14770309, 14770310

1116. HMR_5645
   homoserine [cytosol] + Na+ [extracellular] + serine [extracellular] => homoserine [extracellular] + Na+ [cytosol] + serine [cytosol]
   Genes: SLC7A5 or SLC7A6
   Evidence: PMID 14770309, 14770310

1117. HMR_5801
   homoserine [extracellular] + methionine [cytosol] + Na+ [extracellular] => homoserine [cytosol] + methionine [extracellular] + Na+ [cytosol]
   Genes: SLC7A6
   Evidence: PMID 14770309, 14770310

1118. HMR_5660
   homoserine [cytosol] + methionine [extracellular] + Na+ [extracellular] => homoserine [extracellular] + methionine [cytosol] + Na+ [cytosol]
   Genes: SLC7A5 or SLC7A6
   Evidence: PMID 14770309, 14770310

1119. HMR_5802
   homoserine [extracellular] + Na+ [extracellular] + tryptophan [cytosol] => homoserine [cytosol] + Na+ [cytosol] + tryptophan [extracellular]
   Genes: SLC7A6
   Evidence: PMID 14770309, 14770310

1120. HMR_5675
   homoserine [cytosol] + Na+ [extracellular] + tryptophan [extracellular] => homoserine [extracellular] + Na+ [cytosol] + tryptophan [cytosol]
   Genes: SLC7A5 or SLC7A6
   Evidence: PMID 14770309, 14770310

1121. HMR_5803
   homoserine [extracellular] + Na+ [extracellular] + phenylalanine [cytosol] => homoserine [cytosol] + Na+ [cytosol] + phenylalanine [extracellular]
   Genes: SLC7A6
   Evidence: PMID 14770309, 14770310

1122. HMR_5690
   homoserine [cytosol] + Na+ [extracellular] + phenylalanine [extracellular] => homoserine [extracellular] + Na+ [cytosol] + phenylalanine [cytosol]
   Genes: SLC7A6
   Evidence: PMID 14770309, 14770310

1123. HMR_5804
   homoserine [extracellular] + Na+ [extracellular] + tyrosine [cytosol] => homoserine [cytosol] + Na+ [cytosol] + tyrosine [extracellular]
   Genes: SLC7A6
   Evidence: PMID 14770309, 14770310

1124. HMR_5705
   homoserine [cytosol] + Na+ [extracellular] + tyrosine [extracellular] => homoserine [extracellular] + Na+ [cytosol] + tyrosine [cytosol]
   Genes: SLC7A6
   Evidence: PMID 14770309, 14770310

1125. HMR_5806
   homoserine [extracellular] + leucine [cytosol] + Na+ [extracellular] => homoserine [cytosol] + leucine [extracellular] + Na+ [cytosol]
   Genes: SLC7A6
   Evidence: PMID 14770309, 14770310

1126. HMR_5735
   homoserine [cytosol] + leucine [extracellular] + Na+ [extracellular] => homoserine [extracellular] + leucine [cytosol] + Na+ [cytosol]
   Genes: SLC7A6
   Evidence: PMID 14770309, 14770310

1127. HMR_5807
   homoserine [extracellular] + Na+ [extracellular] + proline [cytosol] => homoserine [cytosol] + Na+ [cytosol] + proline [extracellular]
   Genes: SLC7A6
   Evidence: PMID 14770309, 14770310

1128. HMR_5750
   homoserine [cytosol] + Na+ [extracellular] + proline [extracellular] => homoserine [extracellular] + Na+ [cytosol] + proline [cytosol]
   Genes: SLC7A6
   Evidence: PMID 14770309, 14770310

1129. HMR_5809
   homoserine [extracellular] + Na+ [extracellular] + valine [cytosol] => homoserine [cytosol] + Na+ [cytosol] + valine [extracellular]
   Genes: SLC7A6
   Evidence: PMID 14770309, 14770310

1130. HMR_5780
   homoserine [cytosol] + Na+ [extracellular] + valine [extracellular] => homoserine [extracellular] + Na+ [cytosol] + valine [cytosol]
   Genes: SLC7A6
   Evidence: PMID 14770309, 14770310

1131. HMR_5810
   homoserine [extracellular] + Na+ [extracellular] + threonine [cytosol] => homoserine [cytosol] + Na+ [cytosol] + threonine [extracellular]
   Genes: SLC7A6
   Evidence: PMID 14770309, 14770310

1132. HMR_5795
   homoserine [cytosol] + Na+ [extracellular] + threonine [extracellular] => homoserine [extracellular] + Na+ [cytosol] + threonine [cytosol]
   Genes: SLC7A6
   Evidence: PMID 14770309, 14770310

1133. HMR_5811
   homoserine [extracellular] + isoleucine [cytosol] + Na+ [extracellular] => homoserine [cytosol] + isoleucine [extracellular] + Na+ [cytosol]
   Genes: SLC7A6
   Evidence: PMID 14770309, 14770310

1134. HMR_5826
   homoserine [cytosol] + isoleucine [extracellular] + Na+ [extracellular] => homoserine [extracellular] + isoleucine [cytosol] + Na+ [cytosol]
   Genes: SLC7A6
   Evidence: PMID 14770309, 14770310

1135. HMR_5897
   homoserine [extracellular] + lysine [cytosol] + Na+ [extracellular] => homoserine [cytosol] + lysine [extracellular] + Na+ [cytosol]
   Genes: SLC7A6
   Evidence: PMID 14770309, 14770310

1136. HMR_5921
   homoserine [cytosol] + lysine [extracellular] => homoserine [extracellular] + lysine [cytosol]
   Genes: ENSMODG00000000705 and SLC7A6 and SLC7A9
   Evidence: PMID 14770309, 14770310

1137. HMR_5899
   homoserine [extracellular] + Na+ [extracellular] + ornithine [cytosol] => homoserine [cytosol] + Na+ [cytosol] + ornithine [extracellular]
   Genes: SLC7A6
   Evidence: PMID 14770309, 14770310

1138. HMR_5953
   homoserine [cytosol] + ornithine [extracellular] => homoserine [extracellular] + ornithine [cytosol]
   Genes: ENSMODG00000000705 and SLC7A6 and SLC7A9
   Evidence: PMID 14770309, 14770310

1139. HMR_5900
   histidine [cytosol] + homoserine [extracellular] + Na+ [extracellular] => histidine [extracellular] + homoserine [cytosol] + Na+ [cytosol]
   Genes: SLC7A6
   Evidence: PMID 14770309, 14770310

1140. HMR_5958
   histidine [extracellular] + serine [cytosol] => histidine [cytosol] + serine [extracellular]
   Genes: ENSMODG00000000705 and SLC7A6 and SLC7A9
   Evidence: PMID 14770309, 14770310

1141. HMR_5845
   histidine [cytosol] + Na+ [extracellular] + serine [extracellular] => histidine [extracellular] + Na+ [cytosol] + serine [cytosol]
   Genes: SLC7A6
   Evidence: PMID 14770309, 14770310

1142. HMR_5959
   histidine [extracellular] + methionine [cytosol] => histidine [cytosol] + methionine [extracellular]
   Genes: ENSMODG00000000705 and SLC7A6 and SLC7A9
   Evidence: PMID 14770309, 14770310

1143. HMR_5850
   histidine [cytosol] + methionine [extracellular] + Na+ [extracellular] => histidine [extracellular] + methionine [cytosol] + Na+ [cytosol]
   Genes: SLC7A6
   Evidence: PMID 14770309, 14770310

1144. HMR_5960
   histidine [extracellular] + tryptophan [cytosol] => histidine [cytosol] + tryptophan [extracellular]
   Genes: ENSMODG00000000705 and SLC7A6 and SLC7A9
   Evidence: PMID 14770309, 14770310

1145. HMR_5855
   histidine [cytosol] + Na+ [extracellular] + tryptophan [extracellular] => histidine [extracellular] + Na+ [cytosol] + tryptophan [cytosol]
   Genes: SLC7A6
   Evidence: PMID 14770309, 14770310

1146. HMR_5961
   histidine [extracellular] + phenylalanine [cytosol] => histidine [cytosol] + phenylalanine [extracellular]
   Genes: ENSMODG00000000705 and SLC7A6 and SLC7A9
   Evidence: PMID 14770309, 14770310

1147. HMR_5860
   histidine [cytosol] + Na+ [extracellular] + phenylalanine [extracellular] => histidine [extracellular] + Na+ [cytosol] + phenylalanine [cytosol]
   Genes: SLC7A6
   Evidence: PMID 14770309, 14770310

1148. HMR_5962
   histidine [extracellular] + tyrosine [cytosol] => histidine [cytosol] + tyrosine [extracellular]
   Genes: ENSMODG00000000705 and SLC7A6 and SLC7A9
   Evidence: PMID 14770309, 14770310

1149. HMR_5865
   histidine [cytosol] + Na+ [extracellular] + tyrosine [extracellular] => histidine [extracellular] + Na+ [cytosol] + tyrosine [cytosol]
   Genes: SLC7A6
   Evidence: PMID 14770309, 14770310

1150. HMR_5964
   histidine [extracellular] + leucine [cytosol] => histidine [cytosol] + leucine [extracellular]
   Genes: ENSMODG00000000705 and SLC7A6 and SLC7A9
   Evidence: PMID 14770309, 14770310

1151. HMR_5875
   histidine [cytosol] + leucine [extracellular] + Na+ [extracellular] => histidine [extracellular] + leucine [cytosol] + Na+ [cytosol]
   Genes: SLC7A6
   Evidence: PMID 14770309, 14770310

1152. HMR_5965
   histidine [extracellular] + proline [cytosol] => histidine [cytosol] + proline [extracellular]
   Genes: ENSMODG00000000705 and SLC7A6 and SLC7A9
   Evidence: PMID 14770309, 14770310

1153. HMR_5880
   histidine [cytosol] + Na+ [extracellular] + proline [extracellular] => histidine [extracellular] + Na+ [cytosol] + proline [cytosol]
   Genes: SLC7A6
   Evidence: PMID 14770309, 14770310